A KEGG organism pathway
Organism: Rhizobium tropici (Prokaryotes > Bacteria > Alphaproteobacteria > Rhizobium)
Derived from the reference map by orthology, which does not show that the pathway is active here.

Reactions:
- Anthranilate => Anthraniloyl-CoA. ATP + Anthranilate + CoA <=> AMP + Diphosphate + Anthraniloyl-CoA (R00982, EC 6.2.1.32). Catalysed by 2-aminobenzoate-CoA ligase: RTCIAT899_CH14255.
- Anthraniloyl-CoA => 2-Amino-5-oxocyclohex-1-enecarbonyl-CoA. Anthraniloyl-CoA + Oxygen + 2 NADH + 2 H+ <=> 2-Amino-5-oxocyclohex-1-enecarbonyl-CoA + H2O + 2 NAD+ (R03998, EC 1.14.13.40). Catalysed by anthraniloyl-CoA monooxygenase: RTCIAT899_CH14260.
- Anthraniloyl-CoA => 2-Amino-5-oxocyclohex-1-enecarbonyl-CoA. Anthraniloyl-CoA + Oxygen + 2 NADPH + 2 H+ <=> 2-Amino-5-oxocyclohex-1-enecarbonyl-CoA + H2O + 2 NADP+ (R03999, EC 1.14.13.40). Catalysed by anthraniloyl-CoA monooxygenase: RTCIAT899_CH14260.
- (S)-4-Hydroxymandelate => 4-Hydroxyphenylglyoxylate. (S)-4-Hydroxymandelate + Acceptor <=> 4-Hydroxyphenylglyoxylate + Reduced acceptor (R04160, EC 1.1.99.31). Catalysed by (S)-mandelate dehydrogenase: RTCIAT899_PC05950.
- (S)-Mandelate => alpha-Oxo-benzeneacetic acid. (S)-Mandelate + FMN <=> alpha-Oxo-benzeneacetic acid + Reduced FMN (R07664, EC 1.1.99.31). Catalysed by (S)-mandelate dehydrogenase: RTCIAT899_PC05950.
- Phenol => 4-Hydroxybenzoate. 4-Hydroxybenzoate <=> Phenol + CO2 (R01238, EC 4.1.1.61). Catalysed by flavin prenyltransferase: RTCIAT899_PC08445.
- Crotonoyl-CoA => (S)-3-Hydroxybutanoyl-CoA. (S)-3-Hydroxybutanoyl-CoA <=> Crotonoyl-CoA + H2O (R03026, EC 4.2.1.17). Catalysed by enoyl-CoA hydratase: RTCIAT899_CH02205.
- Benzonitrile => Benzamide. Benzonitrile + H2O <=> Benzamide (R05596, EC 4.2.1.84). Catalysed by nitrile hydratase subunit alpha: nthA (RTCIAT899_CH10995); nitrile hydratase subunit beta: nthB (RTCIAT899_CH10990).
- Benzamide => Benzoate. Benzamide + H2O <=> Benzoate + Ammonia (R05590, EC 3.5.1.4). Catalysed by amidase: RTCIAT899_PC03600, RTCIAT899_PC01260, RTCIAT899_PC03135.

The pathway described above: Aminobenzoate degradation - Rhizobium tropici
KEGG pathway rtr00627
Class: Metabolism > Xenobiotics biodegradation and metabolism
